Pathway: Glycosphingolipid biosynthesis - globo and isoglobo series - Carya illinoinensis (pecan)
KEGG pathway cill00603
Organism: Carya illinoinensis (pecan) (Eukaryotes > Plants > Eudicots > Walnut family)
The steps and any description are KEGG's general ones. This genome's genes are matched to them by orthology.
Class: Metabolism > Glycan biosynthesis and metabolism

[Reactions]
Lactosylceramide => Globotriaosylceramide. UDP-D-galactose + Lactosylceramide <=> UDP + Globotriaosylceramide (R05960, EC 2.4.1.228). Catalysed by lactosylceramide 4-alpha-galactosyltransferase: 122277258, 122278284, 122280101, 122275829.
Globotriaosylceramide => Lactosylceramide. H2O + Globotriaosylceramide <=> D-Galactose + Lactosylceramide (R05961, EC 3.2.1.22). Catalysed by alpha-galactosidase: 122277415, 122278173, 122296470, 122298903, 122299426, 122292644.
Globoside => Globotriaosylceramide. H2O + Globoside <=> N-Acetyl-D-galactosamine + Globotriaosylceramide (R05963, EC 3.2.1.52). Catalysed by hexosaminidase: 122294981, 122301370, 122308476.
Globoside => IV4-alpha-Gal-Gb4Cer. UDP-D-galactose + Globoside <=> UDP + IV4-alpha-Gal-Gb4Cer (R11376, EC 2.4.1.228). Catalysed by lactosylceramide 4-alpha-galactosyltransferase: 122277258, 122278284, 122280101, 122275829.
NORint => NOR2 antigen. UDP-D-galactose + NORint <=> UDP + NOR2 antigen (R11377, EC 2.4.1.228). Catalysed by lactosylceramide 4-alpha-galactosyltransferase: 122277258, 122278284, 122280101, 122275829.
